Amino acids and related molecules in Acholeplasma hippikon ATCC 29725
Subsystem of EMBL GEMs Acholeplasma hippikon ATCC 29725, a genome-scale metabolic model of Acholeplasma hippikon ATCC 29725. It holds 5 reactions and 1 gene.
The model file names no subsystems; reactions are grouped by the subsystem or pathway that their identifiers have in BiGG, VMH, KEGG or MetaCyc, so a group may be only a fragment of its pathway.

reaction | equation | compartment | EC | gene rule | PMID
ARGN_1: Arginase | L-Arginine + H2O → Urea + L Ornithine | cytosol | 3.5.3.1 | - | -
ORNTAC_1: Ornithine transacetylase | N2-Acetyl-L-ornithine + L-Glutamate ⇌ N-Acetyl-L-glutamate + L Ornithine | cytosol | 2.3.1.35 | - | -
RHCYS: 5 deoxyribos 5 ylhomocysteinase | H2O + S-Ribosyl-L-homocysteine → L-Homocysteine + D-Ribose | cytosol | 4.4.1.21 | - | -
METSR_R1: L methionine R oxide reductase  trdrd | Reduced thioredoxin + L methionine R oxide → H2O + L-Methionine + Oxidized thioredoxin | cytosol | - | WP_035369591.1 | -
METSR_R2: L methionine R oxide  H2O2 | Hydrogen peroxide + L-Methionine → H2O + L methionine R oxide | cytosol | - | WP_035369591.1 | -